Organism: Solanum tuberosum

Inferred computationally, by protein orthology, from the curated rice pathway; names of forms and residue numbers follow that pathway's proteins.

Steps, following the curated links (steps without a link are placed after those that make their inputs):

(1) 4,4-dimethyl-5alpha-cholesta-8,24-dien-3-beta-ol+NAD(P)H+O2->4alpha-hydroxymethyl-4beta-methyl-5alpha-cholesta-8,24-dien-3beta-ol+NAD(P)++H2O
Equation: 4,4-dimethyl-5alpha-cholesta-8,24-dien-3-beta-ol + NAD(P)H + O2 → 4alpha-hydroxymethyl-4beta-methyl-5alpha-cholesta-8,24-dien-3beta-ol + NAD(P)+ + H2O
Compartment: cytosol
Where:
  NAD(P)H = any of NADH, NADPH
  NAD(P)+ = any of NAD+, NADP+
Followed by: step 2

(2) 4alpha-hydroxymethyl-4beta-methyl-5alpha-cholesta-8,24-dien-3beta-ol+NAD(P)H+O2->4alpha-formyl-4beta-methyl-5alpha-cholesta-8,24-dien-3beta-ol+NAD(P)++H2O
Equation: 4alpha-hydroxymethyl-4beta-methyl-5alpha-cholesta-8,24-dien-3beta-ol + O2 + NAD(P)H → 4alpha-formyl-4beta-methyl-5alpha-cholesta-8,24-dien-3beta-ol + NAD(P)+ + 2 H2O
Compartment: cytosol
Followed by: step 3

(3) 4alpha-formyl-4beta-methyl-5alpha-cholesta-8,24-dien-3beta-ol+NAD(P)H+O2->4alpha-carboxy-4beta-methyl-5alpha-cholesta-8,24-dien-3beta-ol+NAD(P)++H2O
Equation: 4alpha-formyl-4beta-methyl-5alpha-cholesta-8,24-dien-3beta-ol + NAD(P)H + O2 → 4alpha-carboxy-4beta-methyl-5alpha-cholesta-8,24-dien-3beta-ol + NAD(P)+ + H2O
Compartment: cytosol
Catalysed by: Homologues of fatty acid hydroxylase (LOC_OS11G48020.1), C-4 methylsterol oxidase activity (EC 1.14.18.9)
Where:
  Homologues of fatty acid hydroxylase (LOC_OS11G48020.1) = any of LOC102602168, LOC102589817

(4) 4-alpha-methyl zymosterol+NAD(P)H+O2->4alpha-hydroxymethyl-5alpha-cholesta-8,24-dien-3beta-ol+NAD(P)++H2O
Equation: 4-alpha-methyl zymosterol + NAD(P)H + O2 → 4alpha-hydroxymethyl-5alpha-cholesta-8,24-dien-3beta-ol + NAD(P)+ + H2O
Compartment: cytosol
Followed by: step 5

(5) 4alpha-hydroxymethyl-5alpha-cholesta-8,24-dien-3beta-ol+NAD(P)H+O2->4alpha-formyl-5alpha-cholesta-8,24-dien-3beta-ol+NAD(P)++H2O
Equation: 4alpha-hydroxymethyl-5alpha-cholesta-8,24-dien-3beta-ol + NAD(P)H + O2 → 4alpha-formyl-5alpha-cholesta-8,24-dien-3beta-ol + NAD(P)+ + 2 H2O
Compartment: cytosol
Followed by: step 6

(6) 4alpha-formyl-5alpha-cholesta-8,24-dien-3beta-ol+NAD(P)H+O2->4alpha-carboxy-5alpha-cholesta-8,24-dien-3beta-ol+NAD(P)++H2O
Equation: 4alpha-formyl-5alpha-cholesta-8,24-dien-3beta-ol + NAD(P)H + O2 → 4alpha-carboxy-5alpha-cholesta-8,24-dien-3beta-ol + NAD(P)+ + H2O
Compartment: cytosol

(7) Farnesyl-diphosphate farnesyltransferase
Equation: FAPP → PPi + PSQPP
Compartment: cytosol
Catalysed by: Homologues of squalene synthetase (LOC_OS07G10130.1), obsolete farnesyl-diphosphate farnesyltransferase activity (EC 2.5.1.21)
Where:
  FAPP = 2-trans,6-trans-farnesyl diphosphate(3-)
  PSQPP = presqualene diphosphate
  Homologues of squalene synthetase (LOC_OS07G10130.1) = any of LOC102582345, LOC102582647
Followed by: step 8

(8) presqualene diphosphate+NAD(P)H->squalene+NAD(P)++diphosphate
Equation: PSQPP + NAD(P)H → SQNE + NAD(P)+ + PPi
Compartment: cytosol
Catalysed by: Homologues of squalene synthetase (LOC_OS07G10130.1), obsolete farnesyl-diphosphate farnesyltransferase activity (EC 2.5.1.21)
Where:
  SQNE = squalene

(9) zymosterol->5alpha-cholesta-7,24-dien-3beta-ol
Equation: ZSOL → 5alpha-cholesta-7,24-dien-3beta-ol
Compartment: cytosol
Catalysed by: PGSC0003DMG400027684, cholestenol delta-isomerase activity (EC 5.3.3.5)
Where:
  ZSOL = zymosterol

Genes (5): LOC102582345, LOC102582647, LOC102589817, LOC102602168, PGSC0003DMG400027684

Pathway: Cholesterol biosynthesis III (via desmosterol)
Plant Reactome R-STU-1119439; GO: obsolete cholesterol biosynthetic process via desmosterol (GO:0033489)

Parent pathway: Fatty acid and lipid metabolism